# Photosynthesis > photophosphorylation > chlororespiration > NADH dehydrogenase-like (NDH) complex > membrane subcomplex M > component NdhD

Organism: Oryza sativa Kitaake
Source: MapMan bin assignment (PLAZA 5.0)

Genes assigned to this bin (3):
- OsKitaake06g252800
- OsKitaake07g111000
- OsKitaake10g165832

Identifier: 1.1.8.1.1.4
Parent bin: Photosynthesis > photophosphorylation > chlororespiration > NADH dehydrogenase-like (NDH) complex > membrane subcomplex M
